EMBL GEMs Sediminibacillus halophilus CGMCC 1 6199: Butanoate metabolism
Organism: Sediminibacillus halophilus CGMCC 1 6199
6 reactions and 6 genes.
The model file names no subsystems; reactions are grouped by the subsystem or pathway that their identifiers have in BiGG, VMH, KEGG or MetaCyc, so a group may be only a fragment of its pathway.

1. R R  butanediol dehydrogenase, EC 1.1.1.4
   NAD+ + R R 2 3 Butanediol <=> H+ + NADH + R Acetoin  (cytosol)
   Genes: WP_074599119.1

2. Acetoin dehydrogenase, EC 1.1.1.303
   NAD+ + R Acetoin => H+ + NADH + Diacetyl  (cytosol)
   Genes: WP_074600515.1

3. Acetoin dehydrogenase
   NADP+ + R Acetoin => H+ + NADPH + Diacetyl  (cytosol)
   Genes: WP_074600515.1

4. Butyrate kinase, EC 2.7.2.7
   ATP + Butyrate (n-C4:0) => ADP + Butanoyl phosphate  (cytosol)
   Genes: WP_074597014.1

5. Phosphate butyryltransferase, EC 2.3.1.19
   Butanoyl-CoA + Phosphate <=> CoA + Butanoyl phosphate  (cytosol)
   Genes: WP_074597012.1 or WP_074599839.1

6. HCO3 equilibration reaction, EC 4.2.1.1
   CO2 + H2O <=> H+ + Bicarbonate  (cytosol)
   Genes: WP_074597924.1 (can also be spontaneous)

Genes: WP_074600515.1, WP_074599119.1, WP_074597014.1, WP_074597924.1, WP_074597012.1, WP_074599839.1